Transport, Outer Membrane in Gemella asaccharolytica KA00071
Subsystem of EMBL GEMs Gemella asaccharolytica KA00071, a genome-scale metabolic model of Gemella asaccharolytica KA00071. It holds 3 reactions.
The model file names no subsystems; reactions are grouped by the subsystem or pathway that their identifiers have in BiGG, VMH, KEGG or MetaCyc, so a group may be only a fragment of its pathway.

1. 2-oxobutanoate transport via diffusion (extracellular to periplasm) (2OBUTtex)
   2-Oxobutanoate [extracellular space] ⇌ 2-Oxobutanoate [periplasm]

2. 3OXOADPt LPAREN ex RPAREN (3OXOADPt_ex)
   3-Oxoadipate [extracellular space] ⇌ 3-Oxoadipate [periplasm]

3. Fatty acid (dodecanoate) transport via facilitated irreversible diffusion (extracellular to periplasm) (DDCAtexi)
   Dodecanoate (n-C12:0) [extracellular space] → Dodecanoate (n-C12:0) [periplasm]